KBase model GCF_000517625.1: Ubiquinone and other terpenoid-quinone biosynthesis
Organism: Halostagnicola larsenii XH-48
14 reactions and 11 genes.
The model file names no subsystems; reactions are grouped by the subsystem or pathway that their identifiers have in BiGG, VMH, KEGG or MetaCyc, so a group may be only a fragment of its pathway.

reaction | equation | compartment | EC | gene rule | PMID
L-Tyrosine:2-oxoglutarate aminotransferase | 2-Oxoglutarate + L-Tyrosine ⇌ L-Glutamate + p-hydroxyphenylpyruvate | cytosol | 2.6.1.1, 2.6.1.5, 2.6.1.57 | (HALLA_RS04085 and HALLA_RS08945 and HALLA_RS07440 and HALLA_RS06225) or hisC | -
Chorismate hydroxymutase | Chorismate ⇌ Isochorismate | cytosol | 5.4.4.2, 5.4.99.6 | HALLA_RS06385 or HALLA_RS06385 | -
2-succinyl-5-enolpyruvyl-6-hydroxy-3-cyclohexene-1-carboxylate synthase | 2-Oxoglutarate + H+ + Isochorismate → CO2 + 2-Succinyl-5-enolpyruvyl-6-hydroxy-3-cyclohexene-1-carboxylate | cytosol | 2.2.1.9 | menD | -
2-succinyl-6-hydroxy-2,4-cyclohexadiene-1-carboxylate synthase | 2-Succinyl-5-enolpyruvyl-6-hydroxy-3-cyclohexene-1-carboxylate → Pyruvate + SHCHC | cytosol | 4.2.99.20 | - | -
(1R,6R)-6-hydroxy-2-succinylcyclohexa-2,4-diene-1-carboxylate hydrolyase (2-succinylbenzoate-forming) | SHCHC → H2O + Succinylbenzoate | cytosol | 4.2.1.113 | HALLA_RS06365 | -
O-Succinylbenzoate:CoA ligase (AMP-forming) | ATP + CoA + Succinylbenzoate → PPi + AMP + H+ + Succinylbenzoyl-CoA | cytosol | 6.2.1.26 | HALLA_RS06360 | -
O-Succinylbenzoyl-CoA 1,4-dihydroxy-2-naphthoate-lyase | Succinylbenzoyl-CoA → CoA + 1-4-Dihydroxy-2-naphthoate | cytosol | 4.1.3.36 | HALLA_RS06375 | -
4-(2-carboxyphenyl)-4-oxobutanoyl-CoA dehydratase (cyclizing) | H+ + Succinylbenzoyl-CoA → H2O + 1,4-Dihydroxy-2-naphthoyl-CoA | cytosol | 4.1.3.36 | HALLA_RS06375 | -
rxn03397_c0 | S-Adenosyl-L-methionine + 2-Octaprenyl-6-methoxy-1,4-benzoquinone → S-Adenosyl-homocysteine + H+ + 2-Octaprenyl-3-methyl-6-methoxy-1,4-benzoquinone | cytosol | 2.1.1.201 | - | -
2-Octaprenyl-3-methyl-6-methoxy-1,4-benzoquinone ,NADPH2:oxygen oxidoreductase | NADPH + O2 + H+ + 2-Octaprenyl-3-methyl-6-methoxy-1,4-benzoquinone → H2O + NADP + 2-Octaprenyl-3-methyl-5-hydroxy-6-methoxy-1,4-benzoquinone | cytosol | 1.14.13.- | - | -
3-demethylubiquinone-9 3-o-methyltransferase | S-Adenosyl-L-methionine + 2-Octaprenyl-3-methyl-5-hydroxy-6-methoxy-1,4-benzoquinone → S-Adenosyl-homocysteine + H+ + Ubiquinone-8 | cytosol | 2.1.1.64 | - | -
S-adenosyl-L-methionine:3-(all-trans-octaprenyl)benzene-1,2-diol 2-O-methyltransferase | S-Adenosyl-L-methionine + 2-Octaprenyl-6-hydroxyphenol → S-Adenosyl-homocysteine + H+ + 2-Octaprenyl-6-methoxyphenol | cytosol | 2.1.1.222 | - | -
all-trans-octaprenyl-diphosphate:4-hydroxybenzoate 3-octaprenyltransferase | 4-Hydroxybenzoate + Farnesylfarnesylgeraniol → PPi + H+ + 3-Octaprenyl-4-hydroxybenzoate | cytosol | 2.5.1.-, 2.5.1.39 | - | -
3-octaprenyl-4-hydroxybenzoate carboxy-lyase | H+ + 3-Octaprenyl-4-hydroxybenzoate → CO2 + 2-Octaprenylphenol | cytosol | 4.1.1.- | HALLA_RS14575 | -

Genes: HALLA_RS06375, HALLA_RS04085, HALLA_RS08945, HALLA_RS07440, HALLA_RS06225, hisC, HALLA_RS14575, menD, HALLA_RS06360, HALLA_RS06385, HALLA_RS06365